Organism: Polaromonas vacuolata. Proteins placed by automatic annotation (unreviewed entries).

Sub-pathway: 1-deoxy-D-xylulose 5-phosphate from D-glyceraldehyde 3-phosphate and pyruvate
Step 1 of 1: 1-deoxy-D-xylulose-5-phosphate synthase (EC 2.2.1.7). Genes: dxs (HC248_01016, A0A6H2H815)
  D-glyceraldehyde 3-phosphate + pyruvate + H(+) = 1-deoxy-D-xylulose 5-phosphate + CO2 [RHEA:12605]

Pathway: 1-deoxy-D-xylulose 5-phosphate biosynthesis (metabolic intermediate biosynthesis) in Polaromonas vacuolata.
